Ubiquitin mediated proteolysis - Poecilia mexicana (shortfin molly)
KEGG pathway pmei04120
Organism: Poecilia mexicana (shortfin molly) (Eukaryotes > Animals > Fishes > other Teleostei)
The steps and any description are KEGG's general ones. This genome's genes are matched to them by orthology.
Class: Genetic Information Processing > Folding, sorting and degradation

Protein ubiquitination plays an important role in eukaryotic cellular processes. It mainly functions as a signal for 26S proteasome dependent protein degradation. The addition of ubiquitin to proteins being degraded is performed by a reaction cascade consisting of three enzymes, named E1 (ubiquitin activating enzyme), E2 (ubiquitin conjugating enzyme), and E3 (ubiquitin ligase). Each E3 has specificity to its substrate, or proteins to be targeted by ubiquitination. Many E3s are discovered in eukaryotes and they are classified into four types: HECT type, U-box type, single RING-finger type, and multi-subunit RING-finger type. Multi-subunit RING-finger E3s are exemplified by cullin-Rbx E3s and APC/C. They consist of a RING-finger-containing subunit (RBX1 or RBX2) that functions to bind E2s, a scaffold-like cullin molecule, adaptor proteins, and a target recognizing subunit that binds substrates.

Genes:
smurf2 (106903371): E3 ubiquitin-protein ligase SMURF2 isoform X1 [K04678; EC 2.3.2.26]
uba3 (106903451): NEDD8-activating enzyme E1 catalytic subunit isoform X1 [K10686; EC 6.2.1.64]
cdc20 (106903812): cell division cycle protein 20 homolog [K03363]
ube2c (106904103): ubiquitin-conjugating enzyme E2 C isoform X1 [K06688; EC 2.3.2.23]
cbl (106904204): E3 ubiquitin-protein ligase CBL [K04707; EC 2.3.2.27]
ube2l3a (106904268): ubiquitin-conjugating enzyme E2 L3 [K04552; EC 2.3.2.23]
huwe1 (106904329): E3 ubiquitin-protein ligase HUWE1 isoform X1 [K10592; EC 2.3.2.26]
106904889: ubiquitin-conjugating enzyme E2 E2 [K20217; EC 2.3.2.23]
ube2e1 (106904891): ubiquitin-conjugating enzyme E2 E1 [K20217; EC 2.3.2.23]
xiap (106905144): E3 ubiquitin-protein ligase XIAP-like [K04725; EC 2.3.2.27]
herc1 (106905294): probable E3 ubiquitin-protein ligase HERC1 isoform X1 [K10594; EC 2.3.2.26]
uba2 (106905743): SUMO-activating enzyme subunit 2 [K10685; EC 6.2.1.45]
rps27a (106906423): ubiquitin-40S ribosomal protein S27a [K02977]
uba6 (106906456): ubiquitin-like modifier-activating enzyme 6 [K10699; EC 6.2.1.45]
cdc27 (106906713): cell division cycle protein 27 homolog isoform X1 [K03350]
106906894: SUMO-conjugating enzyme UBC9-like [K10577]
anapc5 (106907043): anaphase-promoting complex subunit 5 [K03352]
106907052: NEDD8-activating enzyme E1 catalytic subunit isoform X1 [K10686; EC 6.2.1.64]
traf6 (106907132): TNF receptor-associated factor 6 [K03175; EC 2.3.2.27]
anapc13 (106907571): anaphase-promoting complex subunit 13 [K12456]
brca1 (106907616): breast cancer type 1 susceptibility protein [K10605; EC 2.3.2.27]
ube2m (106907618): NEDD8-conjugating enzyme Ubc12 [K10579; EC 2.3.2.34]
ube2ib (106907649): SUMO-conjugating enzyme UBC9 isoform X1 [K10577]
siah1 (106907887): E3 ubiquitin-protein ligase SIAH1 isoform X1 [K04506; EC 2.3.2.27]
ube2e2 (106908599): ubiquitin-conjugating enzyme E2 E1-like [K20217; EC 2.3.2.23]
106908600: ubiquitin-conjugating enzyme E2 E1-like [K20217; EC 2.3.2.23]
ube2z (106908607): ubiquitin-conjugating enzyme E2 Z [K10585; EC 2.3.2.23]
ube4a (106908739): ubiquitin conjugation factor E4 A [K10596; EC 2.3.2.27]
rchy1 (106909345): RING finger and CHY zinc finger domain-containing protein 1 [K10144; EC 2.3.2.27]
prkn (106909354): E3 ubiquitin-protein ligase parkin [K04556; EC 2.3.2.31]
anapc4 (106909481): anaphase-promoting complex subunit 4 [K03351]
ube2j2 (106909719): ubiquitin-conjugating enzyme E2 J2 [K04554; EC 2.3.2.23]
rhobtb4 (106910240): rho-related BTB domain-containing protein 1-like isoform X1 [K07868]
cdc26 (106910516): anaphase-promoting complex subunit CDC26 [K03359]
ube2l3b (106910548): ubiquitin-conjugating enzyme E2 L3 [K04552; EC 2.3.2.23]
ddb1 (106911732): DNA damage-binding protein 1 [K10610]
106912726: suppressor of cytokine signaling 1-like [K04694]
nedd4a (106913992): E3 ubiquitin-protein ligase NEDD4 isoform X1 [K10591; EC 2.3.2.26]
ube2d1 (106914054): ubiquitin-conjugating enzyme E2 D1 [K06689; EC 2.3.2.23]
ube2kb (106914222): ubiquitin-conjugating enzyme E2 K [K04649; EC 2.3.2.23]
wwp1 (106914573): NEDD4-like E3 ubiquitin-protein ligase WWP1 [K05633; EC 2.3.2.26]
keap1b (106914672): kelch-like ECH-associated protein 1 [K10456]
ube3a (106914748): ubiquitin-protein ligase E3A-like [K10587; EC 2.3.2.26]
socs1a (106915225): suppressor of cytokine signaling 1 [K04694]
fbxo4 (106915272): F-box only protein 4 [K10291]
cul4b (106915293): cullin-4B [K10609]
ube2a (106915309): ubiquitin-conjugating enzyme E2 A [K10573; EC 2.3.2.23]
106915552: E3 ubiquitin-protein ligase CBL-like [K04707; EC 2.3.2.27]
pias4a (106915815): E3 SUMO-protein ligase PIAS4 [K16065; EC 2.3.2.27]
ube2d4 (106915872): ubiquitin-conjugating enzyme E2 D4 isoform X1 [K06689; EC 2.3.2.23]
ube2na (106916052): ubiquitin-conjugating enzyme E2 N [K10580; EC 2.3.2.23]
106916077: cullin-5 [K10612]
ube2f (106916098): NEDD8-conjugating enzyme UBE2F isoform X1 [K10687; EC 2.3.2.34]
ube2g2 (106916101): ubiquitin-conjugating enzyme E2 G2 [K04555; EC 2.3.2.23]
uba7 (106916335): ubiquitin-like modifier-activating enzyme 1 [K03178; EC 6.2.1.45]
klhl13 (106916665): kelch-like protein 13 isoform X1 [K10447]
ube2b (106916699): ubiquitin-conjugating enzyme E2 B [K10574; EC 2.3.2.23]
skp1 (106916702): S-phase kinase-associated protein 1 [K03094]
ercc8 (106916963): DNA excision repair protein ERCC-8 isoform X1 [K10570]
mid1 (106917007): E3 ubiquitin-protein ligase Midline-1 [K08285; EC 2.3.2.27]
fbxw8 (106917028): F-box/WD repeat-containing protein 8 [K10264]
trim32 (106917408): E3 ubiquitin-protein ligase TRIM32 isoform X1 [K10607; EC 2.3.2.27]
106917522: kelch-like protein 9 [K10447]
cblc (106917666): E3 ubiquitin-protein ligase CBL-like isoform X1 [K22518; EC 2.3.2.27]
106918001: probable E3 ubiquitin-protein ligase HERC1 isoform X1 [K10594; EC 2.3.2.26]
ube3b (106918397): ubiquitin-protein ligase E3B [K10588; EC 2.3.2.26]
106918641: ubiquitin-conjugating enzyme E2 R1-like [K02207; EC 2.3.2.23]
nedd4l (106918654): E3 ubiquitin-protein ligase NEDD4-like [K13305; EC 2.3.2.26]
fancl (106918709): E3 ubiquitin-protein ligase FANCL isoform X1 [K10606; EC 2.3.2.27]
cdc16 (106918898): cell division cycle protein 16 homolog [K03353]
ube2o (106918969): (E3-independent) E2 ubiquitin-conjugating enzyme isoform X1 [K10581; EC 2.3.2.24]
106919162: ubiquitin-conjugating enzyme E2 D2-like isoform X1 [K06689; EC 2.3.2.23]
ube2nb (106919377): ubiquitin-conjugating enzyme E2 N-like [K10580; EC 2.3.2.23]
ppil2 (106919526): peptidyl-prolyl cis-trans isomerase-like 2 [K10598; EC 5.2.1.8]
socs3a (106920078): suppressor of cytokine signaling 3 [K04696]
ubox5 (106920240): RING finger protein 37 [K10600; EC 2.3.2.27]
106920305: ubiquitin-conjugating enzyme E2 K-like [K04649; EC 2.3.2.23]
prpf19 (106920317): pre-mRNA-processing factor 19 [K10599; EC 2.3.2.27]
birc2 (106921217): baculoviral IAP repeat-containing protein 2 isoform X1 [K16060]
herc4 (106921253): probable E3 ubiquitin-protein ligase HERC4 isoform X1 [K10615; EC 2.3.2.26]
ube2d2 (106921448): ubiquitin-conjugating enzyme E2 D2 [K06689; EC 2.3.2.23]
anapc11 (106921806): anaphase-promoting complex subunit 11 [K03358]
ddb2 (106921844): DNA damage-binding protein 2 isoform X1 [K10140]
cul5 (106922324): cullin-5 isoform X1 [K10612]
ube2g1a (106922367): ubiquitin-conjugating enzyme E2 G1 [K10575; EC 2.3.2.23]
trip12 (106922484): E3 ubiquitin-protein ligase TRIP12 isoform X1 [K10590; EC 2.3.2.26]
nhlrc1 (106922508): E3 ubiquitin-protein ligase NHLRC1 [K10602; EC 2.3.2.27]
mdm2 (106922714): E3 ubiquitin-protein ligase Mdm2 isoform X1 [K06643; EC 2.3.2.27]
uba52 (106922738): ubiquitin-60S ribosomal protein L40 [K02927]
fzr1b (106922832): fizzy-related protein homolog [K03364]
ube2d2l (106922890): ubiquitin-conjugating enzyme E2 D3 [K06689; EC 2.3.2.23]
106923021: ubiquitin-conjugating enzyme E2 Q2-like [K10582; EC 2.3.2.23]
fzr1a (106923031): fizzy-related protein homolog [K03364]
itcha (106923330): E3 ubiquitin-protein ligase Itchy homolog [K05632; EC 2.3.2.26]
cdc23 (106923474): cell division cycle protein 23 homolog [K03355]
anapc2 (106923661): anaphase-promoting complex subunit 2 [K03349]
det1 (106923695): DET1 homolog isoform X1 [K10571]
birc7 (106924572): baculoviral IAP repeat-containing protein 7-like [K16061]
106924789: E3 SUMO-protein ligase PIAS1-like [K04706; EC 2.3.2.-]
ube3c (106924822): ubiquitin-protein ligase E3C [K10589; EC 2.3.2.26]
fbxo2 (106925043): F-box only protein 2-like [K10099]
ube2s (106925392): ubiquitin-conjugating enzyme E2 S [K10583; EC 2.3.2.23]
106925859: rho-related BTB domain-containing protein 2-like isoform X1 [K07868]
106925969: transcription elongation factor B polypeptide 2 [K03873]
106926350: ubiquitin-conjugating enzyme E2 H-like [K10576; EC 2.3.2.23]
fbxw7 (106926684): F-box/WD repeat-containing protein 7 isoform X1 [K10260]
skp2 (106927045): S-phase kinase-associated protein 2 isoform X1 [K03875]
cul4a (106927315): cullin-4A [K10609]
socs3b (106927467): suppressor of cytokine signaling 3-like [K04696]
ube2al (106927544): ubiquitin-conjugating enzyme E2 A-like [K10573; EC 2.3.2.23]
anapc16 (106927761): anaphase-promoting complex subunit 16 [K25229]
anapc15 (106927837): anaphase-promoting complex subunit 15 [K25228]
birc6 (106927841): baculoviral IAP repeat-containing protein 6 isoform X1 [K10586; EC 2.3.2.23]
smurf1 (106927999): E3 ubiquitin-protein ligase SMURF1 isoform X1 [K04678; EC 2.3.2.26]
herc2 (106928063): E3 ubiquitin-protein ligase HERC2 isoform X1 [K10595; EC 2.3.2.26]
fbxw11a (106928122): F-box/WD repeat-containing protein 11 isoform X1 [K03362]
herc3 (106928649): probable E3 ubiquitin-protein ligase HERC3 isoform X1 [K10614; EC 2.3.2.26]
anapc10 (106928812): anaphase-promoting complex subunit 10 isoform X1 [K03357]
106928813: F-box/WD repeat-containing protein 7-like [K10260]
syvn1 (106928918): E3 ubiquitin-protein ligase synoviolin isoform X1 [K10601; EC 2.3.2.27]
ube2j1 (106929440): ubiquitin-conjugating enzyme E2 J1 [K10578; EC 2.3.2.23]
elob (106929611): transcription elongation factor B polypeptide 2-like isoform X1 [K03873]
keap1a (106929737): kelch-like ECH-associated protein 1 [K10456]
ubr5 (106929795): E3 ubiquitin-protein ligase UBR5 isoform X1 [K10593; EC 2.3.2.26]
106929866: E3 ubiquitin-protein ligase CHIP-like [K09561; EC 2.3.2.27]
stub1 (106929876): E3 ubiquitin-protein ligase CHIP [K09561; EC 2.3.2.27]
cdc34a (106930486): ubiquitin-conjugating enzyme E2 R2-like [K02207; EC 2.3.2.23]
rbx1 (106930562): E3 ubiquitin-protein ligase RBX1 [K03868; EC 2.3.2.32]
cul2 (106930895): cullin-2 [K03870]
106931261: probable E3 ubiquitin-protein ligase HERC4 [K10614; EC 2.3.2.26]
106931268: E3 ubiquitin-protein ligase HERC3 [K10614; EC 2.3.2.26]
ube4b (106931270): ubiquitin conjugation factor E4 B isoform X1 [K10597; EC 2.3.2.27]
ube2r2 (106931324): ubiquitin-conjugating enzyme E2 R2 [K02207; EC 2.3.2.23]
cul3b (106931379): cullin-3 isoform X1 [K03869]
anapc7 (106931437): anaphase-promoting complex subunit 7 [K03354]
106931442: ubiquitin-conjugating enzyme E2 G1-like [K10575; EC 2.3.2.23]
106931448: cullin-3-like [K03869]
rnf7 (106931537): RING-box protein 2 [K10611]
uba1 (106931685): ubiquitin-like modifier-activating enzyme 1 [K03178; EC 6.2.1.45]
pias1b (106931831): E3 SUMO-protein ligase PIAS1-like [K04706; EC 2.3.2.-]
eloca (106931888): transcription elongation factor B polypeptide 1 [K03872]
ube2wb (106931890): ubiquitin-conjugating enzyme E2 W [K10688; EC 2.3.2.23, 2.3.2.25]
vhl (106931997): von Hippel-Lindau disease tumor suppressor-like [K03871]
ube3a (106932277): ubiquitin-protein ligase E3A [K10587; EC 2.3.2.26]
106932647: ubiquitin-conjugating enzyme E2 Q2-like isoform X1 [K10582; EC 2.3.2.23]
ube2ql1 (106932851): ubiquitin-conjugating enzyme E2Q-like protein 1 [K10582; EC 2.3.2.23]
rhobtb2a (106932861): rho-related BTB domain-containing protein 2 isoform X1 [K07868]
cul1 (106932872): cullin-1 [K03347]
cop1 (106932989): E3 ubiquitin-protein ligase RFWD2 [K10143; EC 2.3.2.27]
aire (106933161): autoimmune regulator isoform X1 [K10603]
trim37 (106933418): E3 ubiquitin-protein ligase TRIM37 [K10608; EC 2.3.2.27]
sae1 (106933682): SUMO-activating enzyme subunit 1 [K10684; EC 6.2.1.45]
wwp2 (106933754): NEDD4-like E3 ubiquitin-protein ligase WWP2 isoform X1 [K05630; EC 2.3.2.26]
anapc1 (106933845): anaphase-promoting complex subunit 1 isoform X1 [K03348]
mgrn1b (106934032): E3 ubiquitin-protein ligase MGRN1 isoform X1 [K10604; EC 2.3.2.27]
smurf2 (106934056): E3 ubiquitin-protein ligase SMURF2-like [K04678; EC 2.3.2.26]

Related pathways:
Proteasome
